A KEGG organism pathway
Organism: Lysobacter soli (Prokaryotes > Bacteria > other Gammaproteobacteria > Lysobacter)
Derived from the reference map by orthology, which does not show that the pathway is active here.

[Reaction sequence 1 (genes listed for only part of it)]
1. Nitrate <=> Nitrite. Nitrite + Acceptor + H2O <=> Nitrate + Reduced acceptor (R00798, EC 1.7.99.-). Catalysed by nitrate reductase (cytochrome): napA (GOY17_15720); nitrate reductase (cytochrome), electron transfer subunit: GOY17_15715.
* Alternative to step 1: Nitrate => Nitrite. 2 Ferrocytochrome + Nitrate <=> 2 Ferricytochrome + Nitrite + H2O (R03071, EC 1.9.6.1). Catalysed by nitrate reductase (cytochrome): napA.
2. Nitrite => Nitric oxide. Nitric oxide + H2O + Ferricytochrome c <=> Nitrite + Ferrocytochrome c + H+ (R00783, EC 1.7.2.1). Catalysed by nitrite reductase (NO-forming): nirK (GOY17_09465). Alternatively: Nitric oxide + H2O + Oxidized azurin <=> Nitrite + Reduced azurin + H+ (R00785, EC 1.7.2.1). Catalysed by nitrite reductase (NO-forming): nirK.
3. Nitric oxide => Nitrous oxide. 2 Nitric oxide + 2 Ferrocytochrome c + 2 H+ <=> Nitrous oxide + 2 Ferricytochrome c + H2O (R00294, EC 1.7.2.5). Catalysed by nitric oxide reductase subunit B: GOY17_09530.
4. Nitrous oxide => Nitrogen. Reaction R02804. No gene is listed for this step.

[Further reactions]
* Ammonia => L-Glutamine. ATP + L-Glutamate + Ammonia <=> ADP + Orthophosphate + L-Glutamine (R00253, EC 6.3.1.2). Catalysed by glutamine synthetase: glnA (GOY17_00695).
* L-Glutamate <=> Ammonia. L-Glutamate + NAD+ + H2O <=> 2-Oxoglutarate + Ammonia + NADH + H+ (R00243, EC 1.4.1.2). Catalysed by glutamate dehydrogenase: GOY17_07850.
* L-Glutamate <=> Ammonia. L-Glutamate + NADP+ + H2O <=> 2-Oxoglutarate + Ammonia + NADPH + H+ (R00248, EC 1.4.1.13). Catalysed by glutamate synthase (NADPH) large chain: gltB (GOY17_00560); glutamate synthase (NADPH) small chain: GOY17_00555.
* L-Glutamine => L-Glutamate. 2 L-Glutamate + NADP+ <=> L-Glutamine + 2-Oxoglutarate + NADPH + H+ (R00114, EC 1.4.1.13). Catalysed by glutamate synthase (NADPH) large chain: gltB; glutamate synthase (NADPH) small chain: GOY17_00555.
* CO2 => HCO3-. HCO3- + H+ <=> CO2 + H2O (R10092, EC 4.2.1.1). Catalysed by carbonic anhydrase: GOY17_11465; carbonic anhydrase: GOY17_11880.
* 2-Nitropropane => Nitrite. Ethylnitronate + Oxygen + Reduced FMN <=> Acetaldehyde + Nitrite + FMN + H2O (R00025, EC 1.13.12.16). Catalysed by nitronate monooxygenase: GOY17_00660, GOY17_09285.

[Compounds on the reference map, across all species]
Oxygen; CO2; Ammonia; L-Glutamate; Formate; L-Glutamine; Nitrite; Carbamoyl phosphate; Hydroxylamine; Nitrate; HCO3-; Formamide; Nitric oxide; Nitrogen; Nitrile; Nitrous oxide; Cyanate; Carbamate; Hydrazine; Nitroalkane

This pathway is Nitrogen metabolism - Lysobacter soli.
KEGG pathway lsol00910
Class: Metabolism > Energy metabolism

The biological process of the nitrogen cycle is a complex interplay among different microorganisms catalyzing different reactions, where nitrogen is found in various oxidation states ranging from +5 in nitrate to -3 in ammonia. The core nitrogen cycle involves four reduction pathways and two oxidation pathways. Nitrogen fixation is the process of reducing atmospheric molecular nitrogen to ammonia, a biologically useful reduced form incorporated into amino acids and other vital compounds. The ability of fixing atmospheric nitrogen by the nitrogenase enzyme complex is present in restricted prokaryotes (diazotrophs). The other reduction pathways are assimilatory nitrate reduction and dissimilatory nitrate reduction both for conversion to ammonia, and denitrification. Denitrification is a respiration in which nitrate or nitrite is reduced as a terminal electron acceptor under low oxygen or anoxic conditions, producing gaseous nitrogen compounds (N2, NO and N2O) to the atmosphere. The two oxidation pathways are nitrification and anaerobic ammonium oxidation (anammox). Nitrification is the oxidation of ammonia (NH3) with oxygen into nitrite followed by the oxidation of nitrite into nitrate. The first step is performed by ammonia-oxidizing microorganisms (e.g., Nitrosomonas and Nitrosococcus) and the second step by nitrite-oxidizing microorganisms (e.g., Nitrobacter). Anammox is a biochemical process of oxidizing ammonium (NH4+) into dinitrogen gas (N2) using nitrite as an electron acceptor. It occurs in the anammoxosome, a membrane bound compartment inside the cytoplasm, of anammox bacteria (e.g., Planctomycetes).

[Related pathways]
* Arginine biosynthesis; Alanine, aspartate and glutamate metabolism; Cyanoamino acid metabolism; Glyoxylate and dicarboxylate metabolism; Methane metabolism; Other carbon fixation pathways
